Terpenoid backbone biosynthesis - Paenibacillus hunanensis
KEGG pathway phk00900
Organism: Paenibacillus hunanensis (Prokaryotes > Bacteria > Bacilli > Paenibacillus)
Derived from the reference map by orthology, which does not show that the pathway is active here.
Class: Metabolism > Metabolism of terpenoids and polyketides

Terpenoids, also known as isoprenoids, are a large class of natural products consisting of isoprene (C5) units. There are two biosynthetic pathways, the mevalonate pathway and the non-mevalonate pathway or the MEP/DOXP pathway, for the terpenoid building blocks: isopentenyl diphosphate (IPP) and dimethylallyl diphosphate (DMAPP). The action of prenyltransferases then generates higher-order building blocks: geranyl diphosphate (GPP), farsenyl diphosphate (FPP), and geranylgeranyl diphosphate (GGPP), which are the precursors of monoterpenoids (C10), sesquiterpenoids (C15), and diterpenoids (C20), respectively. Condensation of these building blocks gives rise to the precursors of sterols (C30) and carotenoids (C40). The MEP/DOXP pathway is absent in higher animals and fungi, but in green plants the MEP/DOXP and mevalonate pathways co-exist in separate cellular compartments. The MEP/DOXP pathway, operating in the plastids, is responsible for the formation of essential oil monoterpenes and linalyl acetate, some sesquiterpenes, diterpenes, and carotenoids and phytol. The mevalonate pathway, operating in the cytosol, gives rise to triterpenes, sterols, and most sesquiterpenes.

C5 isoprenoid biosynthesis, non-mevalonate pathway (module M00096, complete in this genome):
1. D-Glyceraldehyde 3-phosphate + Pyruvate <=> 1-Deoxy-D-xylulose 5-phosphate. Pyruvate + D-Glyceraldehyde 3-phosphate <=> 1-Deoxy-D-xylulose 5-phosphate + CO2 (R05636, EC 2.2.1.7). Catalysed by 1-deoxy-D-xylulose-5-phosphate synthase: dxs (SK066_08910).
2. 1-Deoxy-D-xylulose 5-phosphate => 2-C-Methyl-D-erythritol 4-phosphate. 2-C-Methyl-D-erythritol 4-phosphate + NADP+ <=> 1-Deoxy-D-xylulose 5-phosphate + NADPH + H+ (R05688, EC 1.1.1.267). Catalysed by 1-deoxy-D-xylulose-5-phosphate reductoisomerase: SK066_14380.
3. 2-C-Methyl-D-erythritol 4-phosphate => 4-(Cytidine 5'-diphospho)-2-C-methyl-D-erythritol. 2-C-Methyl-D-erythritol 4-phosphate + CTP <=> 4-(Cytidine 5'-diphospho)-2-C-methyl-D-erythritol + Diphosphate (R05633, EC 2.7.7.60). Catalysed by 2-C-methyl-D-erythritol 4-phosphate cytidylyltransferase: ispD (SK066_20455).
4. 4-(Cytidine 5'-diphospho)-2-C-methyl-D-erythritol => 2-Phospho-4-(cytidine 5'-diphospho)-2-C-methyl-D-erythritol. 4-(Cytidine 5'-diphospho)-2-C-methyl-D-erythritol + ATP <=> 2-Phospho-4-(cytidine 5'-diphospho)-2-C-methyl-D-erythritol + ADP (R05634, EC 2.7.1.148). Catalysed by 4-diphosphocytidyl-2-C-methyl-D-erythritol kinase: ispE (SK066_00155).
5. 2-Phospho-4-(cytidine 5'-diphospho)-2-C-methyl-D-erythritol => 2-C-Methyl-D-erythritol 2,4-cyclodiphosphate. 2-Phospho-4-(cytidine 5'-diphospho)-2-C-methyl-D-erythritol <=> 2-C-Methyl-D-erythritol 2,4-cyclodiphosphate + CMP (R05637, EC 4.6.1.12). Catalysed by 2-C-methyl-D-erythritol 2,4-cyclodiphosphate synthase: ispF (SK066_20450).
6. 2-C-Methyl-D-erythritol 2,4-cyclodiphosphate => 1-Hydroxy-2-methyl-2-butenyl 4-diphosphate. 2-C-Methyl-D-erythritol 2,4-cyclodiphosphate + 2 Reduced ferredoxin <=> 1-Hydroxy-2-methyl-2-butenyl 4-diphosphate + H2O + 2 Oxidized ferredoxin (R08689, EC 1.17.7.1). Catalysed by (E)-4-hydroxy-3-methylbut-2-enyl-diphosphate synthase: ispG (SK066_05905). Alternatively: 1-Hydroxy-2-methyl-2-butenyl 4-diphosphate + H2O + Oxidized flavodoxin <=> 2-C-Methyl-D-erythritol 2,4-cyclodiphosphate + Reduced flavodoxin (R10859, EC 1.17.7.3). Catalysed by (E)-4-hydroxy-3-methylbut-2-enyl-diphosphate synthase: ispG.
7. 1-Hydroxy-2-methyl-2-butenyl 4-diphosphate => Isopentenyl diphosphate. 1-Hydroxy-2-methyl-2-butenyl 4-diphosphate + 2 Reduced ferredoxin + 2 H+ <=> Isopentenyl diphosphate + 2 Oxidized ferredoxin + H2O (R05884, EC 1.17.7.4). Catalysed by 4-hydroxy-3-methylbut-2-en-1-yl diphosphate reductase: SK066_16490.
8. Isopentenyl diphosphate <=> Dimethylallyl diphosphate (R01123, EC 5.3.3.2). Catalysed by isopentenyl-diphosphate Delta-isomerase: fni (SK066_03095).

C10-C20 isoprenoid biosynthesis, bacteria (module M00364, complete in this genome):
1. Dimethylallyl diphosphate + Isopentenyl diphosphate => Geranyl diphosphate. Dimethylallyl diphosphate + Isopentenyl diphosphate <=> Diphosphate + Geranyl diphosphate (R01658, EC 2.5.1.1). Catalysed by geranylgeranyl diphosphate synthase, type II: SK066_08905.
2. Geranyl diphosphate + Isopentenyl diphosphate => trans,trans-Farnesyl diphosphate. Geranyl diphosphate + Isopentenyl diphosphate <=> Diphosphate + trans,trans-Farnesyl diphosphate (R02003, EC 2.5.1.10). Catalysed by geranylgeranyl diphosphate synthase, type II: SK066_08905.
3. trans,trans-Farnesyl diphosphate + Isopentenyl diphosphate => Geranylgeranyl diphosphate. trans,trans-Farnesyl diphosphate + Isopentenyl diphosphate <=> Diphosphate + Geranylgeranyl diphosphate (R02061, EC 2.5.1.29). Catalysed by geranylgeranyl diphosphate synthase, type II: SK066_08905.

Further reactions:
trans-Anhydromevalonate 5-phosphate => Isopentenyl phosphate. trans-Anhydromevalonate 5-phosphate <=> Isopentenyl phosphate + CO2 (R12895, EC 4.1.1.126). Catalysed by flavin prenyltransferase: SK066_09330.
1-Hydroxy-2-methyl-2-butenyl 4-diphosphate => Dimethylallyl diphosphate. Dimethylallyl diphosphate + 2 Oxidized ferredoxin + H2O <=> 1-Hydroxy-2-methyl-2-butenyl 4-diphosphate + 2 Reduced ferredoxin + 2 H+ (R08210, EC 1.17.7.4). Catalysed by 4-hydroxy-3-methylbut-2-en-1-yl diphosphate reductase: SK066_16490.
trans,trans-Farnesyl diphosphate => di-trans,poly-cis-Undecaprenyl diphosphate. trans,trans-Farnesyl diphosphate + 8 Isopentenyl diphosphate <=> di-trans,poly-cis-Undecaprenyl diphosphate + 8 Diphosphate (R06447, EC 2.5.1.31). Catalysed by undecaprenyl diphosphate synthase: SK066_14390.
trans,trans-Farnesyl diphosphate => all-trans-Heptaprenyl diphosphate. trans,trans-Farnesyl diphosphate + 4 Isopentenyl diphosphate <=> all-trans-Heptaprenyl diphosphate + 4 Diphosphate (R09247, EC 2.5.1.30). Catalysed by heptaprenyl diphosphate synthase component 2: hepT (SK066_09340).

Compounds on the reference map, across all species:
Pyruvate; Acetyl-CoA; D-Glyceraldehyde 3-phosphate; Isopentenyl diphosphate; Dimethylallyl diphosphate; Acetoacetyl-CoA; Geranyl diphosphate; Geranylgeranyl diphosphate; (S)-3-Hydroxy-3-methylglutaryl-CoA; (R)-Mevalonate; trans,trans-Farnesyl diphosphate; (R)-5-Phosphomevalonate; (2E,6E)-Farnesol; (R)-5-Diphosphomevalonate; all-trans-Hexaprenyl diphosphate; cis-1,4-Polyisoprene; 2-trans,6-trans-Farnesal; all-trans-Nonaprenyl diphosphate; all-trans-Octaprenyl diphosphate; all-trans-Heptaprenyl diphosphate; Protein C-terminal S-farnesyl-L-cysteine; di-trans,poly-cis-Undecaprenyl diphosphate; Protein C-terminal S-farnesyl-L-cysteine methyl ester; Phytyl diphosphate; ditrans,polycis-Polyprenyl diphosphate; Polyprenol; 2-C-Methyl-D-erythritol 4-phosphate; 4-(Cytidine 5'-diphospho)-2-C-methyl-D-erythritol; 2-Phospho-4-(cytidine 5'-diphospho)-2-C-methyl-D-erythritol; 1-Deoxy-D-xylulose 5-phosphate; 2-C-Methyl-D-erythritol 2,4-cyclodiphosphate; 1-Hydroxy-2-methyl-2-butenyl 4-diphosphate; Isoprene; 2-cis,6-trans-Farnesyl diphosphate; all-trans-Decaprenyl diphosphate; trans,octacis-Decaprenyl diphosphate; Farnesylcysteine; 2-cis,6-cis-Farnesyl diphosphate; tritrans,heptacis-Undecaprenyl diphosphate; trans,polycis-Polyprenyl diphosphate; S-Farnesyl protein; trans,trans-Farnesyl phosphate; Isopentenyl phosphate; (R)-Mevalonate 3-phosphate; (R)-Mevalonate 3,5-bisphosphate; trans-Anhydromevalonate 5-phosphate

Modules complete in this genome:
C10-C20 isoprenoid biosynthesis, bacteria (M00364)
C5 isoprenoid biosynthesis, non-mevalonate pathway (M00096)

Related pathways:
Glycolysis / Gluconeogenesis; Ubiquinone and other terpenoid-quinone biosynthesis; Cysteine and methionine metabolism; Carotenoid biosynthesis
